MapMan bin: Vesicle trafficking > post-Golgi trafficking > target membrane fusion > regulation
Species: Sequoiadendron giganteum
Database: MapMan bin assignment (PLAZA 5.0)
Identifier: 22.3.5.2
Parent bin: Vesicle trafficking > post-Golgi trafficking > target membrane fusion
Child terms with annotated genes: Vesicle trafficking > post-Golgi trafficking > target membrane fusion > regulation > regulatory protein (VPS45) (1); Vesicle trafficking > post-Golgi trafficking > target membrane fusion > regulation > tethering factor (TNO1) (2); Vesicle trafficking > post-Golgi trafficking > target membrane fusion > regulation > regulatory protein (TMS) (2); Vesicle trafficking > post-Golgi trafficking > target membrane fusion > regulation > regulatory ATPase (NSF/SEC18) (2); Vesicle trafficking > post-Golgi trafficking > target membrane fusion > regulation > regulatory protein (alpha-SNAP/SEC17) (3)

Vesicle trafficking > post-Golgi trafficking > target membrane fusion > regulation > regulatory protein (VPS45) (1):
SEGI_30655

Vesicle trafficking > post-Golgi trafficking > target membrane fusion > regulation > tethering factor (TNO1) (2):
SEGI_37710, SEGI_23098

Vesicle trafficking > post-Golgi trafficking > target membrane fusion > regulation > regulatory protein (TMS) (2):
SEGI_19582, SEGI_33924

Vesicle trafficking > post-Golgi trafficking > target membrane fusion > regulation > regulatory ATPase (NSF/SEC18) (2):
SEGI_12329 SEGI_01188

Vesicle trafficking > post-Golgi trafficking > target membrane fusion > regulation > regulatory protein (alpha-SNAP/SEC17) (3):
SEGI_14952, SEGI_05933, SEGI_04178
